A KEGG organism pathway
Organism: Gasterosteus aculeatus (three-spined stickleback) (Eukaryotes > Animals > Fishes > other Teleostei)
Genes are placed on KEGG's reference pathway by orthology. The organism may not use every step.

Reactions:
- beta-Carotene => Retinal. beta-Carotene + Oxygen <=> 2 Retinal (R00032, EC 1.13.11.63). Catalysed by beta-carotene 15,15'-dioxygenase: bco1 (120811631), bco1l (120814859).
- Retinal => Retinoate. Retinal + NAD+ + H2O <=> Retinoate + NADH + H+ (R02123, EC 1.2.1.36). Catalysed by retinal dehydrogenase: aldh1a2 (120810508), aldh1a3 (120811078).
- Retinoate => all-trans-Retinoyl-beta-glucuronide. Retinoate + UDP-glucuronate <=> all-trans-Retinoyl-beta-glucuronide + UDP (R02902, EC 2.4.1.17). Catalysed by glucuronosyltransferase: 120808586, 120810740, 120816255, 120819012, 120822215, 120822216, ugt5d1 (120822381), 120830157, 120830378, 120833860, 120833874, 120833886.
- Retinoate => all-trans-18-Hydroxyretinoic acid. Retinoate + [Reduced NADPH---hemoprotein reductase] + Oxygen <=> all-trans-18-Hydroxyretinoic acid + [Oxidized NADPH---hemoprotein reductase] + H2O (R08390, EC 1.14.14.1, 1.14.14.-). Catalysed by cytochrome P450 family 3 subfamily A: 120820327, 120825021, 120825023, 120825839, 120828825; cytochrome P450 family 26 subfamily A: 120819781; cytochrome P450 family 26 subfamily B: 120823097; cytochrome P450 family 26 subfamily C: 120821061.
- Retinoate => all-trans-5,6-Epoxyretinoic acid. Retinoate + NADPH + H+ + Oxygen <=> all-trans-5,6-Epoxyretinoic acid + NADP+ + H2O (R08391, EC 1.14.14.1). Catalysed by cytochrome P450 family 3 subfamily A: 120820327, 120825021, 120825023, 120825839, 120828825.
- Retinoate => all-trans-4-Hydroxyretinoic acid. Retinoate + [Reduced NADPH---hemoprotein reductase] + Oxygen <=> all-trans-4-Hydroxyretinoic acid + [Oxidized NADPH---hemoprotein reductase] + H2O (R08392, EC 1.14.14.1, 1.14.14.-). Catalysed by cytochrome P450 family 3 subfamily A: 120820327, 120825021, 120825023, 120825839, 120828825; cytochrome P450 family 26 subfamily A: 120819781; cytochrome P450 family 26 subfamily B: 120823097; cytochrome P450 family 26 subfamily C: 120821061.
- Retinal => Retinoate. Retinal + Oxygen + H2O <=> Retinoate + Hydrogen peroxide (R02125, EC 1.2.3.1). Catalysed by aldehyde oxidase: aox6 (120825730).
- 11-cis-Retinal <=> 11-cis-Retinol. 11-cis-Retinol + NAD+ <=> 11-cis-Retinal + NADH + H+ (R03048, EC 1.1.1.315, 1.1.1.-). Catalysed by 11-cis-retinol dehydrogenase / 3alpha-hydroxysteroid dehydrogenase: rdh5 (120834586); retinol dehydrogenase 10: 120834953.
- 11-cis-Retinol => 11-cis-Retinyl palmitate. Palmitoyl-CoA + 11-cis-Retinol <=> CoA + 11-cis-Retinyl palmitate (R08381, EC 2.3.1.76). Catalysed by diacylglycerol O-acyltransferase 1: 120810957, 120826363.
- 11-cis-Retinol => 11-cis-Retinyl palmitate. Palmitoylphosphatidylcholine + 11-cis-Retinol <=> 11-cis-Retinyl palmitate + 2-Acyl-sn-glycero-3-phosphocholine (R08389, EC 2.3.1.135). Catalysed by phosphatidylcholine-retinol O-acyltransferase: 120821314, lrata (120825187).
- 11-cis-Retinal <=> 11-cis-Retinol. 11-cis-Retinol + NADP+ <=> 11-cis-Retinal + NADPH + H+ (R08380, EC 1.1.1.-). Catalysed by retinol dehydrogenase 10: 120834953.
- 9-cis-Retinol <=> 9-cis-Retinal. 9-cis-Retinol + NAD+ <=> 9-cis-Retinal + NADH + H+ (R08382, EC 1.1.1.315). Catalysed by 11-cis-retinol dehydrogenase / 3alpha-hydroxysteroid dehydrogenase: rdh5.
- 9-cis-Retinal => 9-cis-Retinoic acid. 9-cis-Retinal + Oxygen + H2O <=> 9-cis-Retinoic acid + Hydrogen peroxide (R08384, EC 1.2.3.1). Catalysed by aldehyde oxidase: aox6.
- 9-cis-Retinal => 9-cis-Retinoic acid. 9-cis-Retinal + NAD+ + H2O <=> 9-cis-Retinoic acid + NADH + H+ (R08385, EC 1.2.1.36). Catalysed by retinal dehydrogenase: aldh1a2, aldh1a3.
- 9-cis-Retinol <=> 9-cis-Retinal. 9-cis-Retinol + NADP+ <=> 9-cis-Retinal + NADPH + H+ (R08383, EC 1.1.1.-). Catalysed by dehydrogenase/reductase SDR family member 4: dhrs4 (101340253); retinol dehydrogenase 12: 120810131, si:ch211-107o10.3 (120810820), 120811541, 120811542, rdh12l (120811951), rdh12 (120832957).
- Retinol <=> Retinal. Retinol + NAD+ <=> Retinal + NADH + H+ (R02124, EC 1.1.1.1, 1.1.1.105). Catalysed by S-(hydroxymethyl)glutathione dehydrogenase / alcohol dehydrogenase: 120817577, 120817579, 120832942, 120832944; all-trans-retinol dehydrogenase (NAD+): 120816204; dehydrogenase/reductase SDR family member 7C: dhrs7cb (120819261), dhrs7ca (120827866).
- Retinol => Retinyl ester. Acyl-CoA + Retinol <=> CoA + Retinyl ester (R02366, EC 2.3.1.76). Catalysed by diacylglycerol O-acyltransferase 1: 120810957, 120826363.
- Retinyl ester => Retinol. Retinyl palmitate + H2O <=> Retinol + Hexadecanoic acid (R02368, EC 3.1.1.-). Catalysed by patatin-like phospholipase domain-containing protein 4: pnpla4 (120825419).
- Retinol <=> Retinyl palmitate. Palmitoyl-CoA + Retinol <=> CoA + Retinyl palmitate (R02367, EC 2.3.1.76). Catalysed by diacylglycerol O-acyltransferase 1: 120810957, 120826363.
- Retinol => all-trans-13,14-Dihydroretinol. all-trans-13,14-Dihydroretinol + Acceptor <=> Retinol + Reduced acceptor (R07163, EC 1.3.99.23). Catalysed by all-trans-retinol 13,14-reductase: 120814308, si:ch1073-13h15.3 (120819855), retsat.2 (120827304).
- Retinol <=> Retinal. Retinol + NADP+ <=> Retinal + NADPH + H+ (R08379, EC 1.1.1.300, 1.1.1.-). Catalysed by short-chain dehydrogenase/reductase 3: dhrs3b (120835162); dehydrogenase/reductase SDR family member 4: dhrs4; retinol dehydrogenase 8: zgc:109982 (120823840), 120825458, 120827190, rdh8a (120828340); retinol dehydrogenase 10: 120834953; retinol dehydrogenase 12: 120810131, si:ch211-107o10.3, 120811541, 120811542, rdh12l, rdh12; retinol dehydrogenase 13: 120819324.
- Retinol => Retinyl ester. Phosphatidylcholine + Retinol <=> 2-Acyl-sn-glycero-3-phosphocholine + Retinyl ester (R08387, EC 2.3.1.135). Catalysed by phosphatidylcholine-retinol O-acyltransferase: 120821314, lrata.
- Retinyl ester => 11-cis-Retinol. Retinyl ester + H2O <=> 11-cis-Retinol + Fatty acid (R08388, EC 3.1.1.64). Catalysed by retinoid isomerohydrolase / lutein isomerase: rpe65a (120816104), 120823503.
- Retinol => all-trans-3,4-Didehydroretinol. Retinol + 2 Reduced adrenal ferredoxin + 2 H+ + Oxygen <=> all-trans-3,4-Didehydroretinol + 2 Oxidized adrenal ferredoxin + 2 H2O (R11952, EC 1.14.19.53). Catalysed by all-trans-retinol 3,4-desaturase: 120834626.

Name of this pathway: Retinol metabolism - Gasterosteus aculeatus (three-spined stickleback)
KEGG pathway gat00830
Class: Metabolism > Metabolism of cofactors and vitamins
